Molybdopterin biosynthesis in Ectothiorhodospira marina

Class: Cofactor biosynthesis. Proteins placed by automatic annotation (unreviewed entries).

Member: molybdopterin synthase (EC 2.8.1.12). Genes: SAMN05444515_12221 (A0A1H7RDC4)
  2 [molybdopterin-synthase sulfur-carrier protein]-C-terminal-Gly-aminoethanethioate + cyclic pyranopterin phosphate + H2O = molybdopterin + 2 [molybdopterin-synthase sulfur-carrier protein]-C-terminal Gly-Gly + 2 H(+) [RHEA:26333]
Member: molybdopterin molybdotransferase (EC 2.10.1.1). Genes: SAMN05444515_10877 (A0A1H7LXU6)
  adenylyl-molybdopterin + molybdate = Mo-molybdopterin + AMP + H(+) [RHEA:35047]
Member: GTP 3',8-cyclase (EC 4.1.99.22). Genes: moaA (SAMN05444515_10876, A0A1H7LZ16)
  GTP + AH2 + S-adenosyl-L-methionine = (8S)-3',8-cyclo-7,8-dihydroguanosine 5'-triphosphate + 5'-deoxyadenosine + L-methionine + A + H(+) [RHEA:49576]
Member: cyclic pyranopterin monophosphate synthase (EC 4.6.1.17). Genes: moaC (SAMN05444515_12223, A0A1H7RE34)
  (8S)-3',8-cyclo-7,8-dihydroguanosine 5'-triphosphate = cyclic pyranopterin phosphate + diphosphate [RHEA:49580]
Other members. Genes: SAMN05444515_101386 (A0A1H7FZ53)
